2797506.3 (emmamglass/ProbioticsAndWomensHealth): genome-scale metabolic model of Enterobacter dykesii
File 2797506.3.sbml in the GitHub repository emmamglass/ProbioticsAndWomensHealth.

The model has 1532 reactions, 1542 metabolites and 1549 genes. Metabolites by compartment: cytosol 1497, extracellular 45.
The model file names no subsystems; reactions are grouped by the subsystem or pathway that their identifiers have in BiGG, VMH, KEGG or MetaCyc, so a group may be only a fragment of its pathway.

Subsystems (reactions, genes):
- Reactions with no subsystem: 117, 227
- Purine metabolism: 94, 130
- Pyrimidine metabolism: 76, 75
- Exchange and demand reactions: 46, 0
- Fatty acid biosynthesis: 41, 36
- Arginine and proline metabolism: 39, 58
- Glycine, serine and threonine metabolism: 38, 46
- Cysteine and methionine metabolism: 38, 45
- Transport: 37, 0
- Glycolysis / Gluconeogenesis: 36, 89
- Ubiquinone and other terpenoid-quinone biosynthesis: 32, 47
- Porphyrin and chlorophyll metabolism: 29, 36
- Pentose phosphate pathway: 25, 47
- Fructose and mannose metabolism: 24, 41
- Galactose metabolism: 24, 36
- Alanine, aspartate and glutamate metabolism: 24, 39
- Pentose and glucuronate interconversions: 23, 28
- Tyrosine metabolism: 23, 27
- Phenylalanine metabolism: 23, 44
- Amino sugar and nucleotide sugar metabolism: 23, 28
- Phenylalanine, tyrosine and tryptophan biosynthesis: 22, 37
- Starch and sucrose metabolism: 21, 46
- Glycerophospholipid metabolism: 20, 24
- Metabolism of xenobiotics by cytochrome P450: 20, 24
- Nicotinate and nicotinamide metabolism: 20, 32
- Lipopolysaccharide biosynthesis: 20, 24
- Fatty acid elongation: 18, 8
- Pyruvate metabolism: 17, 33
- Histidine metabolism: 17, 20
- Folate biosynthesis: 17, 20
- Valine, leucine and isoleucine biosynthesis: 17, 19
- Valine, leucine and isoleucine degradation: 16, 11
- Vitamin B6 metabolism: 15, 17
- Tryptophan metabolism: 15, 20
- Pantothenate and CoA biosynthesis: 15, 25
- One carbon pool by folate: 14, 17
- Glutathione metabolism: 13, 22
- Methane metabolism: 13, 25
- Benzoate degradation: 13, 14
- Drug metabolism - other enzymes: 13, 14
- Glycerolipid metabolism: 12, 17
- Glyoxylate and dicarboxylate metabolism: 12, 26
- Citrate cycle (TCA cycle): 12, 31
- Fatty Acid Degradation: 11, 19
- Lysine biosynthesis: 11, 24
- Terpenoid backbone biosynthesis: 11, 12
- Chlorocyclohexane and chlorobenzene degradation: 11, 5
- Riboflavin metabolism: 10, 16
- Aminobenzoate degradation: 10, 18
- Selenocompound metabolism: 10, 34
- Xylene degradation: 10, 5
- Propanoate metabolism: 9, 17
- Sulfur metabolism: 9, 17
- Thiamine metabolism: 9, 12
- Inositol phosphate metabolism: 9, 17
- Limonene and pinene degradation: 9, 13
- Ascorbate and aldarate metabolism: 9, 13
- Steroid hormone biosynthesis: 9, 5
- beta-Alanine metabolism: 9, 11
- Chloroalkane and chloroalkene degradation: 8, 15
- Caffeine metabolism: 8, 1
- Fluorobenzoate degradation: 8, 5
- Drug metabolism - cytochrome P450: 7, 25
- Glucosinolate biosynthesis: 7, 3
- Biotin metabolism: 7, 12
- Butanoate metabolism: 7, 4
- Streptomycin biosynthesis: 6, 24
- Peptidoglycan biosynthesis: 6, 11
- Nitrogen metabolism: 5, 13
- Lysine degradation: 5, 6
- Toluene degradation: 5, 4
- Phenylpropanoid biosynthesis: 4, 8
- Styrene degradation: 4, 7
- Sphingolipid metabolism: 4, 10
- D-Glutamine and D-glutamate metabolism: 4, 8
- Nitrotoluene degradation: 4, 6
- Taurine and hypotaurine metabolism: 4, 8
- Geraniol degradation: 4, 5
- D-Alanine metabolism: 3, 9
- Retinol metabolism: 3, 9
- fatty acid beta-oxidation II (peroxisome): 3, 2
- Caprolactam degradation: 3, 12
- Carbon fixation in photosynthetic organisms: 3, 9
- Cyanoamino acid metabolism: 3, 8
- Steroid degradation: 3, 3
- Biosynthesis of unsaturated fatty acids: 3, 16
- Butirosin and neomycin biosynthesis: 3, 5
- Monoterpenoid biosynthesis: 3, 1
- Lipoic acid metabolism: 3, 4
- alpha-Linolenic acid metabolism: 3, 2
- Naphthalene degradation: 2, 10
- Arachidonic acid metabolism: 2, 2
- Biosynthesis of ansamycins: 2, 6
- molybdenum cofactor biosynthesis: 2, 8
- Biosynthesis of siderophore group nonribosomal peptides: 2, 2
- Synthesis and degradation of ketone bodies: 2, 3
- Ether lipid metabolism: 2, 1
- Tropane, piperidine and pyridine alkaloid biosynthesis: 2, 1
- beta-alanine biosynthesis II: 1, 3
- N-Glycan biosynthesis: 1, 2
- glycerol degradation V: 1, 3
- cyanate degradation: 1, 7
- Kdo transfer to lipid IVA III (Chlamydia): 1, 3
- dTDP-3-acetamido-alpha-D-fucose biosynthesis: 1, 1
- lactose degradation II: 1, 3
- enterobacterial common antigen biosynthesis: 1, 2
- trehalose degradation I (low osmolarity): 1, 3
- polymyxin resistance: 1, 1
- Carbon fixation pathways in prokaryotes: 1, 3
- superpathway of cytosolic glycolysis (plants), pyruvate dehydrogenase and TCA cycle: 1, 3
- citrate lyase activation: 1, 4
- Phosphonate and phosphinate metabolism: 1, 2
- itaconate biosynthesis II: 1, 1
- Tetracycline biosynthesis: 1, 1
- superpathway of seleno-compound metabolism: 1, 3
- pyruvate fermentation to acetate and lactate I: 1, 3
- C5-Branched dibasic acid metabolism: 1, 3
- ribose phosphorylation: 1, 1
- superpathway of (Kdo)2-lipid A biosynthesis: 1, 2
- unsaturated, even numbered fatty acid beta-oxidation: 1, 2
- Polyketide sugar unit biosynthesis: 1, 1
- acetyl-CoA fermentation to butanoate II: 1, 1
- Glycosphingolipid biosynthesis - ganglio series: 1, 1
- Ethylbenzene degradation: 1, 2
- S-methyl-5'-thioadenosine degradation III: 1, 1
- Biosynthesis of type II polyketide products: 1, 1
- 4-hydroxyphenylacetate degradation: 1, 1
- type IV lipoteichoic acid biosynthesis (S. pneumoniae): 1, 0
- L-lysine biosynthesis I: 1, 0
- iron reduction and absorption: 1, 0
- 1,3-propanediol biosynthesis (engineered): 1, 0

Biomass reaction Biomass Reaction: 0.4 Protein biosynthesis + 0.15 RNA transcription + 0.05 DNA replication + 0.05 Lipid + 0.2 Cofactor Pool + 20 H2O + 20 ATP => Biomass + 20 ADP + 20 Phosphate